A KEGG organism pathway
Organism: Trichothermofontia sichuanensis (Prokaryotes > Bacteria > Cyanobacteriota > Trichothermofontia)
The steps and any description are KEGG's general ones. This genome's genes are matched to them by orthology.

## Genes
  OOK60_10870: D-alanyl-D-alanine dipeptidase [K08641; EC 3.4.13.22]
  OOK60_02730: D-alanine--D-alanine ligase [K01921; EC 6.3.2.4]
  alr (OOK60_01630): alanine racemase [K01775; EC 5.1.1.1]
  OOK60_00930: UDP-N-acetylmuramoyl-tripeptide--D-alanyl-D-alanine ligase [K01929; EC 6.3.2.10]
  mraY (OOK60_16640): phospho-N-acetylmuramoyl-pentapeptide-transferase [K01000; EC 2.7.8.13]
  murG (OOK60_04875): undecaprenyldiphospho-muramoylpentapeptide beta-N-acetylglucosaminyltransferase [K02563; EC 2.4.1.227]
  OOK60_06785: D-alanyl-D-alanine carboxypeptidase family protein [K07260; EC 3.4.17.14]

Name of this pathway: Vancomycin resistance - Trichothermofontia sichuanensis
KEGG pathway tsz01502
Class: Human Diseases > Drug resistance: antimicrobial
